# Predicted complex CAMK1D-TREML2
Organism: Homo sapiens
Complex Portal accession: CPX-23366

Components:
TREML2 (Trem-like transcript 2 protein, UniProt Q5T2D2)
CAMK1D (Calcium/calmodulin-dependent protein kinase type 1D, UniProt Q8IU85)

hu.MAP: huMAP3_00383.1
Evidence: machine learning method evidence used in automatic assertion (ECO:0008004)